A KEGG organism pathway
Organism: Francisella marina (Prokaryotes > Bacteria > other Gammaproteobacteria > Francisella)
The steps and any description are KEGG's general ones. This genome's genes are matched to them by orthology.

Reactions:
- L-Methionine => S-Adenosyl-L-methionine. Orthophosphate + Diphosphate + S-Adenosyl-L-methionine <=> ATP + L-Methionine + H2O (R00177, EC 2.5.1.6). Catalysed by S-adenosylmethionine synthetase: F0R74_07195.
- 3-Dehydroshikimate => 3,5-Dehydroshikimate. 3-Dehydroshikimate + NADP+ <=> 3,5-Dehydroshikimate + NADPH + H+ (R12885, EC 1.1.1.25). Catalysed by shikimate dehydrogenase: F0R74_08760.

Name of this pathway: Biosynthesis of various plant secondary metabolites - Francisella marina
KEGG pathway fmi00999
Class: Metabolism > Biosynthesis of other secondary metabolites
